A KEGG organism pathway
Organism: Pseudoblastomonas marina (Prokaryotes > Bacteria > Alphaproteobacteria > Pseudoblastomonas)
Projected from a reference pathway through KEGG orthologs, so not all of it need apply to this organism.

Genes
* rpoB (T8S45_13310): DNA-directed RNA polymerase subunit beta [K03043; EC 2.7.7.6]
* rpoC (T8S45_13315): DNA-directed RNA polymerase subunit beta' [K03046; EC 2.7.7.6]
* T8S45_01895: DNA-directed RNA polymerase subunit alpha [K03040; EC 2.7.7.6]
* rpoZ (T8S45_08630): DNA-directed RNA polymerase subunit omega [K03060; EC 2.7.7.6]

Name of this pathway: RNA polymerase - Pseudoblastomonas marina
KEGG pathway bmaa03020
Class: Genetic Information Processing > Transcription
